Glutamine biosynthesis in Trabulsiella odontotermitis TBY01

Genome GCF_030053895.1 (Gammaproteobacteria); 6 of 6 orthologous groups present.

- GdhA, Glutamate dehydrogenase (COG0334; EC 1.4.1.2;EC 1.4.1.4): QMG90_RS10105 (WP_283283682.1, 447 aa)
- GlnA, Glutamine synthetase (COG0174; EC 6.3.1.2): QMG90_RS13640 (WP_283280181.1, 472 aa), QMG90_RS21780 (WP_283281892.1, 469 aa)
- GltB1, Glutamate synthase domain 1 (COG0067; EC 1.4.1.13): QMG90_RS02240 (WP_283282542.1, 1486 aa)
- GltB2, Glutamate synthase domain 2 (COG0069; EC 1.4.1.13): QMG90_RS02240 (WP_283282542.1, 1486 aa)
- GltB3, Glutamate synthase domain 3 (COG0070; EC 1.4.1.13): QMG90_RS02240 (WP_283282542.1, 1486 aa)
- GltD, NADPH-dependent glutamate synthase small chain (COG0493; EC 1.4.1.13): QMG90_RS02235 (WP_283282541.1, 472 aa), QMG90_RS02820 (WP_283282627.1, 645 aa), QMG90_RS02860 (WP_283282634.1, 1034 aa), QMG90_RS06850 (WP_283283122.1, 660 aa), QMG90_RS18710 (WP_283281170.1, 673 aa)
